Organism: Spizella passerina. Proteins placed by automatic annotation (unreviewed entries).

Sub-pathway: serotonin from L-tryptophan
Step 1 of 2: tryptophan 5-monooxygenase (EC 1.14.16.4). Genes: Tph1 (SPIPAS_R07986, A0A852JVK8)
  (6R)-L-erythro-5,6,7,8-tetrahydrobiopterin + L-tryptophan + O2 = 5-hydroxy-L-tryptophan + (4aS,6R)-4a-hydroxy-L-erythro-5,6,7,8-tetrahydrobiopterin [RHEA:16709]

Pathway: serotonin biosynthesis (aromatic compound metabolism) in Spizella passerina.
